Pathway: Autoimmune thyroid disease - Cricetulus griseus (Chinese hamster)
KEGG pathway cge05320
Organism: Cricetulus griseus (Chinese hamster) (Eukaryotes > Animals > Mammals > Rodents)
Genes are placed on KEGG's reference pathway by orthology. The organism may not use every step.
Class: Human Diseases > Immune disease

The classification of autoimmune throid disease (AITD) includes Hashimoto's thyroiditis (HT) or chronic autoimmune thyroiditis and its variants, Graves' disease (GD) and autoimmune atrophic thyroiditis or primary myxedema. HT is characterized by the presence of goitre, thyroid autoantibodies against thyroid peroxidase (TPO) and thyroglobulin (Tg) in serum and varying degrees of thyroid dysfunction. During HT, self-reactive CD4+ T lymphocytes (Th) recruit B cells and CD8+ T cells (CTL) into the thyroid. Disease progression leads to the death of thyroid cells and hypothyroidism. Both autoantibodies and thyroid-specific cytotoxic T lymphocytes (CTLs) have been proposed to be responsible for autoimmune thyrocyte depletion. In GD, the TSH-R is the most important autoantigen. Antibodies directed against it mimic the effects of the hormone on thyroid cells, TSH, stimulating autonomous production of thyroxine and triiodothyronine and causing hyperthyroidism. The presence of TSH-R-blocking antibodies that bind the TSH receptor in a similar fashion to the antibodies in patients with Grave's disease but that block rather than activate the receptor explains some cases of atrophic hypothyroidism.

## Interactions and regulation (reference wiring, genes placed by orthology)
* Key: -> activation, -| inhibition, => induced expression, =| repressed expression, --- binding, -+- dissociation, ..> indirect effect, -/- lost interaction, ... state change.
* Cd80/Cd86 -> Cd28
* 100750512 [MHC2] group (100750512 [MHC2], 100752328 [MHC2], 100759342 [MHC2], 100759913 [MHC2], 100760208 [MHC2], 100760794 [MHC2], 100761082 [MHC2], 100761373 [MHC2], 100761951 [MHC2], 100762240 [MHC2], 100766775 [MHC2], 100767068 [MHC2], 100767639 [MHC2], 100774703 [MHC2], 103161518 [MHC2]) -> 100757609 [TRBV]
* Faslg -> Fas
* 100689008 [MHC1] group (100689008 [MHC1], 100689009 [MHC1], 100689010 [MHC1], 100689011 [MHC1], 100751378 [MHC1], 100751667 [MHC1], 100751953 [MHC1], 100753528 [MHC1], 100757234 [MHC1], 100757524 [MHC1], 100757615 [MHC1], 100758095 [MHC1], 100758961 [MHC1], 100759246 [MHC1], 100761901 [MHC1], 100762478 [MHC1], 100762763 [MHC1], 100771128 [MHC1], 100772658 [MHC1], 100772949 [MHC1], 100773242 [MHC1], 103158895 [MHC1], 103162117 [MHC1], 113831254 [MHC1], 113832472 [MHC1], 113832473 [MHC1], 118237718 [MHC1]) -> 100757609 [TRBV]
* Cd40lg -> Cd40
* 113831730 [IGH]/113831736 [IGH]/113838236 [IGH] -> Tshr
* Cd86 -> Cd28
* 113831730 [IGH]/113831736 [IGH]/113838236 [IGH] -| Tshr

## Genes
* Tpo (100774668): thyroid peroxidase [K00431; EC 1.11.1.8]
* 100751926: granzyme-like protein 2 [K01353; EC 3.4.21.79]
* 100754015: granzyme C [K01353; EC 3.4.21.79]
* 100754310: granzyme B-like [K01353; EC 3.4.21.79]
* 100754595: granzyme C-like [K01353; EC 3.4.21.79]
* 100754885: granzyme-like protein 2 [K01353; EC 3.4.21.79]
* 100755174: granzyme-like protein 2 [K01353; EC 3.4.21.79]
* 100755462: mast cell protease 8-like [K01353; EC 3.4.21.79]
* 100765811: granzyme B [K01353; EC 3.4.21.79]
* Cd40 (100770242): tumor necrosis factor receptor superfamily member 5 isoform X1 [K03160]
* Cd40lg (100763089): CD40 ligand [K03161]
* Tshr (100775040): thyrotropin receptor isoform X1 [K04249]
* Faslg (100773293): tumor necrosis factor ligand superfamily member 6 isoform X1 [K04389]
* Fas (100762537): tumor necrosis factor receptor superfamily member 6 isoform X1 [K04390]
* Tshb (100751072): thyrotropin subunit beta isoform X2 [K05251]
* Cd80 (100760030): T-lymphocyte activation antigen CD80 [K05412]
* Cd86 (100769382): T-lymphocyte activation antigen CD86 isoform X2 [K05413]
* 100750635: interferon alpha-12 [K05414]
* 100750928: interferon alpha-2-like [K05414]
* 100751221: interferon alpha-12 [K05414]
* 100759741: interferon alpha-12 [K05414]
* 100760028: interferon alpha-12 [K05414]
* 100760323: interferon alpha-12 [K05414]
* 100760616: interferon alpha-9 isoform X2 [K05414]
* 100762064: interferon alpha-12 [K05414]
* 100762655: interferon alpha-9 [K05414]
* 100763520: interferon alpha-3 [K05414]
* 100765269: interferon alpha-9 [K05414]
* 100765849: interferon alpha-12 [K05414]
* 100766144: interferon alpha-12 [K05414]
* 100766726: interferon alpha-12 [K05414]
* 100769352: interferon alpha-12 [K05414]
* 100769640: interferon alpha-9 [K05414]
* Il5 (100755060): interleukin-5 [K05428]
* Il2 (100755773): interleukin-2 [K05429]
* Il4 (100755642): interleukin-4 [K05430]
* Il10 (100759320): interleukin-10 isoform X1 [K05443]
* Cd28 (100769830): T-cell-specific surface glycoprotein CD28 [K06470]
* Ctla4 (100765782): cytotoxic T-lymphocyte protein 4 isoform X1 [K06538]
* 100689008: MHC class I antigen Hm1-C5 isoform X1 [K06751]
* 100689009: MHC class I antigen Hm1-C4 precursor [K06751]
* 100689010: MHC class I antigen Hm1-C2 precursor [K06751]
* 100689011: MHC class I antigen Hm1-C3 precursor [K06751]
* 100751378: popy Class I histocompatibility antigen, A-1 alpha chain-like [K06751]
* 100751667: saoe class I histocompatibility antigen, A alpha chain-like [K06751]
* 100751953: class I histocompatibility antigen, Gogo-B*0102 alpha chain-like [K06751]
* 100753528: RT1 class I histocompatibility antigen, AA alpha chain isoform X2 [K06751]
* 100757234: H-2 class I histocompatibility antigen, alpha chain [K06751]
* 100757524: popy Class I histocompatibility antigen, A-1 alpha chain-like isoform X2 [K06751]
* 100757615: H-2 class I histocompatibility antigen, Q10 alpha chain isoform X1 [K06751]
* 100758095: LOW QUALITY PROTEIN: patr class I histocompatibility antigen, A-126 alpha chain-like isoform X2 [K06751]
* 100758961: patr class I histocompatibility antigen, A-126 alpha chain-like isoform X1 [K06751]
* 100759246: H-2 class I histocompatibility antigen, Q10 alpha chain [K06751]
* 100761901: LOW QUALITY PROTEIN: H-2 class I histocompatibility antigen, Q10 alpha chain isoform X2 [K06751]
* 100762478: H-2 class I histocompatibility antigen, Q10 alpha chain isoform X2 [K06751]
* 100762763: LOW QUALITY PROTEIN: H-2 class I histocompatibility antigen, Q10 alpha chain-like isoform X2 [K06751]
* 100771128: class I histocompatibility antigen, Gogo-B*0102 alpha chain-like isoform X2 [K06751]
* 100772658: HLA class I histocompatibility antigen, alpha chain F [K06751]
* 100772949: saoe class I histocompatibility antigen, A alpha chain isoform X2 [K06751]
* 100773242: patr class I histocompatibility antigen, A-2 alpha chain [K06751]
* 103158895: H-2 class I histocompatibility antigen, Q10 alpha chain-like isoform X1 [K06751]
* 103162117: H-2 class I histocompatibility antigen, K-D alpha chain [K06751]
* 113831254: LOW QUALITY PROTEIN: H-2 class I histocompatibility antigen, Q10 alpha chain-like isoform X4 [K06751]
* 113832472: class I histocompatibility antigen, Gogo-A*0101 alpha chain-like [K06751]
* 113832473: HLA class I histocompatibility antigen, alpha chain F-like [K06751]
* 118237718: RT1 class I histocompatibility antigen, AA alpha chain-like isoform X1 [K06751]
* 100750512: H-2 class II histocompatibility antigen, E-S beta chain isoform X2 [K06752]
* 100752328: H-2 class II histocompatibility antigen, I-E alpha chain [K06752]
* 100759342: HLA class II histocompatibility antigen, DP beta 1 chain [K06752]
* 100759913: RLA class II histocompatibility antigen, DP alpha-1 chain [K06752]
* 100760208: HLA class II histocompatibility antigen, DO alpha chain [K06752]
* 100760794: class II histocompatibility antigen, M alpha chain [K06752]
* 100761082: class II histocompatibility antigen, M beta 1 chain [K06752]
* 100761373: rano class II histocompatibility antigen, A beta chain isoform X2 [K06752]
* 100761951: LOW QUALITY PROTEIN: H-2 class II histocompatibility antigen, I-E beta chain-like [K06752]
* 100762240: H-2 class II histocompatibility antigen, E-D beta chain-like isoform X2 [K06752]
* 100766775: LOW QUALITY PROTEIN: H-2 class II histocompatibility antigen, E-S beta chain-like isoform X2 [K06752]
* 100767068: H-2 class II histocompatibility antigen, E-D beta chain [K06752]
* 100767639: H-2 class II histocompatibility antigen, E-U alpha chain isoform X2 [K06752]
* 100774703: LOW QUALITY PROTEIN: H-2 class II histocompatibility antigen, E-S beta chain [K06752]
* 103161518: HLA class II histocompatibility antigen, DO beta chain [K06752]
* 113831730: uncharacterized protein LOC113831730 [K06856]
* 113831736: immunoglobulin heavy variable 3-48 [K06856]
* 113838236: uncharacterized protein LOC113838236 [K06856]
* Prf1 (100761729): perforin-1 [K07818]
* Cga (100689452): glycoprotein hormones alpha chain precursor [K08522]
* 100757609: T-cell receptor beta-2 chain C region [K10785]
* 107977585: thyroglobulin isoform X2 [K10809]
